Malonyl-CoA biosynthesis in Vibrio hepatarius

Class: Lipid metabolism. Proteins placed by automatic annotation (unreviewed entries).

Sub-pathway: malonyl-CoA from acetyl-CoA
Step 1 of 1: biotin carboxylase (EC 6.3.4.14). Genes: AKJ31_15680 (A0A0M0HXA9)
  N(6)-biotinyl-L-lysyl-[protein] + hydrogencarbonate + ATP = N(6)-carboxybiotinyl-L-lysyl-[protein] + ADP + phosphate + H(+) [RHEA:13501]
Step 1 of 1: acetyl-CoA carboxytransferase (EC 2.1.3.15). Genes: accD (AKJ31_19485, A0A0M0HVZ1), accA (AKJ31_09605, A0A0M0I0P9)
  N(6)-carboxybiotinyl-L-lysyl-[protein] + acetyl-CoA = N(6)-biotinyl-L-lysyl-[protein] + malonyl-CoA [RHEA:54728]
